One subsystem of Path2Models BMID000000141837, a genome-scale metabolic model of Caldicellulosiruptor kronotskyensis (strain DSM 18902 / VKM B-2412 / 2002): 2 reactions and 5 genes.
The model assigns no subsystems; reactions are grouped by the KEGG pathway of their KEGG reaction, so a group may be only a fragment of its pathway. Arrows are two-way because the pipeline did not curate directions.

1. L-tyrosine:2-oxoglutarate aminotransferase, EC 2.6.1.1, 2.6.1.5, 2.6.1.57, 2.6.1.9
   2-oxoglutarate + L-tyrosine zwitterion ⇌ 3-(4-hydroxyphenyl)pyruvate + L-glutamate  (intracellular)
   Genes: Calkro_1569 or Calkro_1233 or Calkro_1807
   KEGG R00734

2. Prephenate:NAD+ oxidoreductase(decarboxylating), EC 1.3.1.12, 1.3.1.43, 1.3.1.52
   prephenate + NAD(+) ⇌ NADH(2-) + CO(2) + 3-(4-hydroxyphenyl)pyruvate  (intracellular)
   Genes: Calkro_1809 or MetaCyc_GI5C_1853_MONOMER
   KEGG R01728

Genes: Calkro_1569, Calkro_1233, Calkro_1807, Calkro_1809, MetaCyc_GI5C_1853_MONOMER

Subsystem: Novobiocin biosynthesis